# Photosynthesis > photophosphorylation > photosystem II > photosynthetic acclimation > non-photochemical quenching (NPQ) > qH-type antenna quenching > regulatory protein (LCNP)

Organism: Glycine max
Source: MapMan bin assignment (MapMan store resource 533)

Genes assigned to this bin (3):
- CHL (chloroplastic lipocalin)
- glyma.14g153300
- LOC100814557 (chloroplastic lipocalin)

Identifier: 1.1.1.5.3.2.1
Parent bin: Photosynthesis > photophosphorylation > photosystem II > photosynthetic acclimation > non-photochemical quenching (NPQ) > qH-type antenna quenching
